Pathway: Hippo signaling pathway - fly - Dendroctonus ponderosae (mountain pine beetle)
KEGG pathway dpa04391
Organism: Dendroctonus ponderosae (mountain pine beetle) (Eukaryotes > Animals > Insects > Coleoptera)
Derived from the reference map by orthology, which does not show that the pathway is active here.
Class: Environmental Information Processing > Signal transduction

Hippo signaling is an evolutionarily conserved signaling pathway that controls organ size during development from flies to humans. The core of the drosophila pathway is a kinase cascade consisting of four proteins including Hippo, Salvador, Warts and Mats. Upon activation by stimuli such as high cell density in cell culture, the Hippo pathway kinase cascade phosphorylates and inhibits the transcriptional co-activator Yorkie, thereby promoting cell apoptosis and restricting organ size overgrowth. When the Hippo pathway is inactivated, Yorkie translocates into the nucleus to bind to transcriptional factors to promote cell growth and proliferation.

## Interactions and regulation (reference wiring, genes placed by orthology)
- fj inhibits ds.
- ds binds ft.
- ft indirectly inhibits dachs.
- 109536911 [CSNK1E] activates ft by phosphorylation.
- lft activates ft.
- Gug binds ft.
- 109537423 [ZDHHC14_18] indirectly activates dachs.
- fj activates ft.

## Genes
- lft (109537995): protein limb expression 1 homolog isoform X1 [K16673]
- fj (109546856): extracellular serine/threonine protein kinase four-jointed [K16674]
- ds (109534671): protein dachsous [K16507]
- ft (109534948): cadherin-related tumor suppressor isoform X1 [K16669]
- 109536911: casein kinase I isoform X1 [K08960; EC 2.7.11.1]
- Gug (109542924): arginine-glutamic acid dipeptide repeats protein isoform X1 [K05628]
- 109537423: palmitoyltransferase ZDHHC9 isoform X1 [K16675; EC 2.3.1.225]
- 109540074: thyroid receptor-interacting protein 6 [K16676]
- dachs (109535292): myosin-I heavy chain isoform X1 [K16677]
- l(2)gl (109538245): lethal(2) giant larvae protein homolog 1 isoform X1 [K06094]
- aPKC (109539242): atypical protein kinase
